Pathway: beta-Alanine metabolism - Phyllopteryx taeniolatus (common seadragon)
KEGG pathway ptao00410
Organism: Phyllopteryx taeniolatus (common seadragon) (Eukaryotes > Animals > Fishes > other Teleostei)
Derived from the reference map by orthology, which does not show that the pathway is active here.
Class: Metabolism > Metabolism of other amino acids

Pyrimidine degradation, uracil => beta-alanine, thymine => 3-aminoisobutanoate (module M00046, complete in this genome)
(1) Uracil <=> 5,6-Dihydrouracil. 5,6-Dihydrouracil + NADP+ <=> Uracil + NADPH + H+ (R00978, EC 1.3.1.2). Catalysed by dihydropyrimidine dehydrogenase (NADP+): dpydb (133488554).
(2) 5,6-Dihydrouracil <=> 3-Ureidopropionate. 5,6-Dihydrouracil + H2O <=> 3-Ureidopropionate (R02269, EC 3.5.2.2). Catalysed by dihydropyrimidinase: dpys (133480056).
(3) 3-Ureidopropionate <=> beta-Alanine. 3-Ureidopropionate + H2O <=> beta-Alanine + CO2 + Ammonia (R00905, EC 3.5.1.6). Catalysed by beta-ureidopropionase: upb1 (133474720).
(4) New starting compound: Thymine => (R)-5,6-Dihydrothymine. (R)-5,6-Dihydrothymine + NADP+ <=> Thymine + NADPH + H+ (R01415, EC 1.3.1.2). Catalysed by dihydropyrimidine dehydrogenase (NADP+): dpydb.
(5) (R)-5,6-Dihydrothymine => (R)-3-Ureidoisobutyrate. (R)-5,6-Dihydrothymine + H2O <=> (R)-3-Ureidoisobutyrate (R03055, EC 3.5.2.2). Catalysed by dihydropyrimidinase: dpys.
(6) (R)-3-Ureidoisobutyrate => (R)-3-Amino-2-methylpropanoate. (R)-3-Ureidoisobutyrate + H2O <=> (R)-3-Amino-2-methylpropanoate + CO2 + Ammonia (R04666, EC 3.5.1.6). Catalysed by beta-ureidopropionase: upb1.

Malonate semialdehyde pathway, propanoyl-CoA => acetyl-CoA (module M00013, partly present)
(1) Propanoyl-CoA <=> Propenoyl-CoA. Electron-transferring flavoprotein + Propanoyl-CoA <=> Reduced electron-transferring flavoprotein + Propenoyl-CoA (R04432, EC 1.3.8.1). Catalysed by butyryl-CoA dehydrogenase: acads (133465008). Alternatively: Propanoyl-CoA + Oxygen <=> Propenoyl-CoA + Hydrogen peroxide (R12356, EC 1.3.3.6). Catalysed by acyl-CoA oxidase: acox3 (133472993), acox1 (133477516).
(2) Propenoyl-CoA <=> 3-Hydroxypropionyl-CoA. 3-Hydroxypropionyl-CoA <=> Propenoyl-CoA + H2O (R03045, EC 4.2.1.17). Catalysed by enoyl-CoA hydratase: echs1 (133485417); enoyl-CoA hydratase / 3-hydroxyacyl-CoA dehydrogenase / 3,2-trans-enoyl-CoA isomerase: ehhadh (133486644); enoyl-CoA hydratase / long-chain 3-hydroxyacyl-CoA dehydrogenase: hadhaa (133468555), hadhab (133487742).
(3) 3-Hydroxypropionyl-CoA <=> 3-Hydroxypropanoate. 3-Hydroxypropanoate + CoA <=> 3-Hydroxypropionyl-CoA + H2O (R03158, EC 3.1.2.4). Catalysed by 3-hydroxyisobutyryl-CoA hydrolase: hibch (133486840).
(4) 3-Hydroxypropanoate <=> 3-Oxopropanoate. Reaction R01608. No gene is listed for this step.
(5) 3-Oxopropanoate => Acetyl-CoA. 3-Oxopropanoate + CoA + NAD+ <=> Acetyl-CoA + CO2 + NADH + H+ (R00705, EC 1.2.1.18, 1.2.1.27). Catalysed by malonate-semialdehyde dehydrogenase (acetylating) / methylmalonate-semialdehyde dehydrogenase: 133467937, aldh6a1 (133487369). Alternatively: 3-Oxopropanoate + CoA + NADP+ <=> Acetyl-CoA + CO2 + NADPH + H+ (R00706, EC 1.2.1.18). Catalysed by malonate-semialdehyde dehydrogenase (acetylating) / methylmalonate-semialdehyde dehydrogenase: 133467937, aldh6a1.

Further reactions
- beta-Alanine <=> 3-Oxopropanoate. beta-Alanine + 2-Oxoglutarate <=> 3-Oxopropanoate + L-Glutamate (R00908, EC 2.6.1.19). Catalysed by 4-aminobutyrate aminotransferase / (S)-3-amino-2-methylpropionate transaminase: abat (133466562).
- Carnosine => beta-Alanine + L-Histidine. Carnosine + H2O <=> beta-Alanine + L-Histidine (R01166, EC 3.4.13.18). Catalysed by cytosolic nonspecific dipeptidase: cndp2 (133470853).
- L-Aspartate => beta-Alanine. L-Aspartate <=> beta-Alanine + CO2 (R00489, EC 4.1.1.15). Catalysed by glutamate decarboxylase: gad2 (133470391), 133487188, gad3 (133488579), 133489057.
- Malonyl-CoA => Acetyl-CoA. Malonyl-CoA <=> Acetyl-CoA + CO2 (R00233, EC 4.1.1.9). Catalysed by malonyl-CoA decarboxylase: mlycd (133478692).
- Spermine => Spermidine + 3-Aminopropanal. Spermine + Oxygen + H2O <=> Spermidine + 3-Aminopropanal + Hydrogen peroxide (R09076, EC 1.5.3.16). Catalysed by spermine oxidase: smox (133477229).
- 3-Aminopropanal => beta-Alanine. 3-Aminopropanal + NAD+ + H2O <=> beta-Alanine + NADH + H+ (R00904, EC 1.2.1.3, 1.2.1.5). Catalysed by aldehyde dehydrogenase (NAD+): aldh16a1 (133465580), aldh3a2b (133466832), 133479626, 133482201; aldehyde dehydrogenase (NAD(P)+): aldh3b4 (133475412); aldehyde dehydrogenase family 9 member A1: aldh9a1a.1 (133480294), aldh9a1b (133488619); aldehyde dehydrogenase family 7 member A1: aldh7a1 (133480652).
- 4-Aminobutyraldehyde => 4-Aminobutanoate. 4-Aminobutyraldehyde + NAD+ + H2O <=> 4-Aminobutanoate + NADH + H+ (R02549, EC 1.2.1.3). Catalysed by aldehyde dehydrogenase (NAD+): aldh16a1, aldh3a2b, 133479626, 133482201; aldehyde dehydrogenase family 9 member A1: aldh9a1a.1, aldh9a1b; aldehyde dehydrogenase family 7 member A1: aldh7a1.
- 1,3-Diaminopropane => 3-Aminopropanal. 1,3-Diaminopropane + Oxygen + H2O <=> 3-Aminopropanal + Ammonia + Hydrogen peroxide (R03139, EC 1.4.3.21). Catalysed by primary-amine oxidase: aoc2 (133465827).

Compounds on the reference map, across all species
Acetyl-CoA; L-Aspartate; Malonyl-CoA; beta-Alanine; Propanoyl-CoA; Uracil; L-Histidine; 3-Oxopropanoate; Spermidine; 4-Aminobutanoate; Malonate; Carnosine; 5,6-Dihydrouracil; 4-Aminobutyraldehyde; Spermine; Propynoate; Pantothenate; Propenoyl-CoA; 1,3-Diaminopropane; 3-Hydroxypropanoate; N-Acetyl-beta-alanine; beta-Alanyl-N(pi)-methyl-L-histidine; beta-Alanyl-CoA; 3-Ureidopropionate; D-4'-Phosphopantothenate; Quinolinate; beta-Alanyl-L-arginine; beta-Alanyl-L-lysine; 3-Aminopropanal; 3-Hydroxypropionyl-CoA; beta-Nitropropanoate; 3-Aminopropiononitrile

Modules complete in this genome
- Pyrimidine degradation, uracil => beta-alanine, thymine => 3-aminoisobutanoate (M00046)

Related pathways
- Fatty acid biosynthesis; Pyrimidine metabolism; Alanine, aspartate and glutamate metabolism; Arginine and proline metabolism; Propanoate metabolism; Pantothenate and CoA biosynthesis
